NAD metabolism in Blautia hydrogenotrophica ERR1022315
Subsystem of AGORA2 Blautia hydrogenotrophica ERR1022315, a genome-scale metabolic model of Blautia hydrogenotrophica ERR1022315, version 2.01. It holds 11 reactions and 8 genes.

- ATP + Nicotinamide adenine dinucleotide → ADP + proton + Nicotinamide adenine dinucleotide phosphate in the cytosol. NAD Kinase (EC 2.7.1.23), encoded by ERR1022315.contigs.RAST.CDS.636.
- dTTP + Nicotinamide adenine dinucleotide → dTDP + proton + Nicotinamide adenine dinucleotide phosphate in the cytosol. NAD kinase (dTTP) (EC 2.7.1.23), encoded by ERR1022315.contigs.RAST.CDS.636.
- hydrogenphosphate + N-Ribosylnicotinamide ⇌ proton + Nicotinamide + alpha-D-Ribose 1-phosphate in the cytosol. Purine-Nucleoside Phosphorylase (EC 2.4.2.-, 2.4.2.1), encoded by ERR1022315.contigs.RAST.CDS.1718.
- Water + Nicotinamide → Nicotinate + Ammonium in the cytosol. nicotinamidase (EC 3.5.1.19), encoded by ERR1022315.contigs.RAST.CDS.1485.
- proton + Nicotinate + 5-Phospho-alpha-D-ribose 1-diphosphate → Nicotinate D-ribonucleotide + Diphosphate in the cytosol. NAPRTase (EC 2.4.2.11), encoded by ERR1022315.contigs.RAST.CDS.399.
- ATP + proton + Nicotinate D-ribonucleotide → Deamino-NAD+ + Diphosphate in the cytosol. Nicotinate-Nucleotide Adenylyltransferase (EC 2.7.7.1, 2.7.7.18), encoded by ERR1022315.contigs.RAST.CDS.2337.
- ATP + Deamino-NAD+ + Ammonium → AMP + proton + Nicotinamide adenine dinucleotide + Diphosphate in the cytosol. NAD synthase (nh3) (EC 6.3.1.5, 6.3.5.1), encoded by ERR1022315.contigs.RAST.CDS.1746.
- ATP + Deamino-NAD+ + L-glutamine + Water → AMP + L-glutamate + proton + Nicotinamide adenine dinucleotide + Diphosphate in the cytosol. NAD Synthase (Glutamine-Hydrolysing) (EC 6.3.5.1), encoded by ERR1022315.contigs.RAST.CDS.1746.
- 5,6-Dimethylbenzimidazole + Nicotinate D-ribonucleotide → N1-(5-Phospho-alpha-D-ribosyl)-5,6-dimethylbenzimidazole + proton + Nicotinate in the cytosol. Nicotinate-nucleotide dimethylbenzimidazole phosphoribosyltransferase (EC 2.4.2.21), encoded by ERR1022315.contigs.RAST.CDS.2630.
- proton + Nicotinate + alpha-D-Ribose 1-phosphate ⇌ Nicotinate D-ribonucleoside + hydrogenphosphate in the cytosol. nucleotide phosphatase (EC 2.4.2.1), encoded by ERR1022315.contigs.RAST.CDS.1718.
- Water + Nicotinate D-ribonucleotide → Nicotinate D-ribonucleoside + hydrogenphosphate in the cytosol. Nicotinate D-Ribonucleotide Phosphohydrolase (EC 3.1.3.-, 3.1.3.5), encoded by ERR1022315.contigs.RAST.CDS.2672.

Genes: ERR1022315.contigs.RAST.CDS.636, ERR1022315.contigs.RAST.CDS.1746, ERR1022315.contigs.RAST.CDS.399, ERR1022315.contigs.RAST.CDS.1485, ERR1022315.contigs.RAST.CDS.2337, ERR1022315.contigs.RAST.CDS.2630, ERR1022315.contigs.RAST.CDS.1718, ERR1022315.contigs.RAST.CDS.2672